# Plant reproduction > embryogenesis > regulatory protein (ZIX)

Organism: Spirodela polyrhiza
Source: MapMan bin assignment (MapMan store resource 545)

Genes assigned to this bin (2):
- spipo5g0071900
- spipo0g0184000

Identifier: 28.4.1
Parent bin: Plant reproduction > embryogenesis
